Receptor: Os09g0561600
Organism: Oryza sativa Japonica Group

Ligands in cell-cell communication lists:
- ARF (ADP-ribosylation factor 2): listed by PlantPhoneDB; from orthologs
- C7IXQ3: listed by PlantPhoneDB; from orthologs
- C7J9G0: listed by PlantPhoneDB; from orthologs
- C7J9K5: listed by PlantPhoneDB; from orthologs
- EXPB16 (Expansin-B16): listed by PlantPhoneDB; from orthologs
- EXPB17 (Expansin-B17): listed by PlantPhoneDB; from orthologs
- GPA1 (Guanine nucleotide-binding protein alpha-1 subunit): listed by PlantPhoneDB; from orthologs
- GSTF1 (Probable glutathione S-transferase GSTF1): listed by PlantPhoneDB; from orthologs
- GSTF2 (Probable glutathione S-transferase GSTF2): listed by PlantPhoneDB; from orthologs
- HSP81-1 (Heat shock protein 81-1): listed by PlantPhoneDB; from orthologs
- HSP81-2 (Heat shock protein 81-2): listed by PlantPhoneDB; from orthologs
- HSP81-3 (Heat shock protein 81-3): listed by PlantPhoneDB; from orthologs
- Os01g0110800: listed by PlantPhoneDB; from orthologs
- Os01g0158600: listed by PlantPhoneDB; from orthologs
- Os01g0160200: listed by PlantPhoneDB; from orthologs
- Os01g0163000: listed by PlantPhoneDB; from orthologs
- Os01g0265100: listed by PlantPhoneDB; from orthologs
- Os01g0369700: listed by PlantPhoneDB; from orthologs
- Os01g0370200: listed by PlantPhoneDB; from orthologs
- Os01g0371500: listed by PlantPhoneDB; from orthologs
- Os01g0372400: listed by PlantPhoneDB; from orthologs
- Os01g0374000: listed by PlantPhoneDB; from orthologs
- Os01g0729400: listed by PlantPhoneDB; from orthologs
- Os01g0813400 (ADP-ribosylation factor 1): listed by PlantPhoneDB; from orthologs
- Os01g0955000: listed by PlantPhoneDB; from orthologs
- Os02g0153200: listed by PlantPhoneDB; from orthologs
- Os02g0153400: listed by PlantPhoneDB; from orthologs
- Os02g0153700: listed by PlantPhoneDB; from orthologs
- Os02g0153900: listed by PlantPhoneDB; from orthologs
- Os02g0154200: listed by PlantPhoneDB; from orthologs
- Os03g0135300: listed by PlantPhoneDB; from orthologs
- Os04g0349700: listed by PlantPhoneDB; from orthologs
- Os04g0480500: listed by PlantPhoneDB; from orthologs
- Os05g0104200: listed by PlantPhoneDB; from orthologs
- Os05g0104700: listed by PlantPhoneDB; from orthologs
- Os06g0716700: listed by PlantPhoneDB; from orthologs
- Os08g0425700: listed by PlantPhoneDB; from orthologs
- Os08g0505900: listed by PlantPhoneDB; from orthologs
- Os09g0394900: listed by PlantPhoneDB; from orthologs
- Os12g0211500: listed by PlantPhoneDB; from orthologs
- Os12g0222900: listed by PlantPhoneDB; from orthologs
- Q0D9G9: listed by PlantPhoneDB; from orthologs
- Q0DLF8: listed by PlantPhoneDB; from orthologs
- Q0JQH1: listed by PlantPhoneDB; from orthologs
- Q0JQY4: listed by PlantPhoneDB; from orthologs
- Q2QVT8: listed by PlantPhoneDB; from orthologs
- Q5VR20: listed by PlantPhoneDB; from orthologs
- Q5Z664: listed by PlantPhoneDB; from orthologs
- Q5Z675: listed by PlantPhoneDB; from orthologs
- Q5ZCM3: listed by PlantPhoneDB; from orthologs
- Q5ZEK5: listed by PlantPhoneDB; from orthologs
- Q653X6: listed by PlantPhoneDB; from orthologs
- Q66RK3: listed by PlantPhoneDB; from orthologs
- Q67IT1: listed by PlantPhoneDB; from orthologs
- Q67IT6: listed by PlantPhoneDB; from orthologs
- Q67IT8: listed by PlantPhoneDB; from orthologs
- Q67IT9: listed by PlantPhoneDB; from orthologs
- Q6H7T6: listed by PlantPhoneDB; from orthologs
- Q6I5I5: listed by PlantPhoneDB; from orthologs
- Q75K58: listed by PlantPhoneDB; from orthologs
- Q75M20: listed by PlantPhoneDB; from orthologs
- Q7XKS4: listed by PlantPhoneDB; from orthologs
- Q8LJN7: listed by PlantPhoneDB; from orthologs
- Q9AS53: listed by PlantPhoneDB; from orthologs
- Q9LGK8: listed by PlantPhoneDB; from orthologs
- Q9LGL4: listed by PlantPhoneDB; from orthologs
- Q9LGN1: listed by PlantPhoneDB; from orthologs
- RPS27AA (Ubiquitin-ribosomal protein eS31z fusion protein): listed by PlantPhoneDB; from orthologs
- RPS27AB (Ubiquitin-ribosomal protein eS31y fusion protein): listed by PlantPhoneDB; from orthologs
- Ub-CEP52-1 (Ubiquitin-ribosomal protein eL40z fusion protein): listed by PlantPhoneDB; from orthologs
- Ub-CEP52-2 (Ubiquitin-ribosomal protein eL40y fusion protein): listed by PlantPhoneDB; from orthologs